A KEGG organism pathway
Organism: Campylobacter peloridis (Prokaryotes > Bacteria > Campylobacterota > Campylobacter)
Derived from the reference map by orthology, which does not show that the pathway is active here.

Reactions
- UDP-N-acetyl-alpha-D-glucosamine => UDP-N-acetyl-3-(1-carboxyvinyl)-D-glucosamine. Phosphoenolpyruvate + UDP-N-acetyl-alpha-D-glucosamine <=> UDP-N-acetyl-3-(1-carboxyvinyl)-D-glucosamine + Orthophosphate (R00660, EC 2.5.1.7). Catalysed by UDP-N-acetylglucosamine 1-carboxyvinyltransferase: murA (CPEL_0807).
- UDP-N-acetyl-3-(1-carboxyvinyl)-D-glucosamine => UDP-N-acetylmuramate. UDP-N-acetylmuramate + NAD+ <=> UDP-N-acetyl-3-(1-carboxyvinyl)-D-glucosamine + NADH + H+ (R03191, EC 1.3.1.98). Catalysed by UDP-N-acetylmuramate dehydrogenase: murB (CPEL_0160).
- UDP-N-acetylmuramate => UDP-N-acetylmuramoyl-L-alanine. ATP + UDP-N-acetylmuramate + L-Alanine <=> ADP + Orthophosphate + UDP-N-acetylmuramoyl-L-alanine (R03193, EC 6.3.2.8). Catalysed by UDP-N-acetylmuramate--alanine ligase: murC (CPEL_1265).
- UDP-N-acetylmuramoyl-L-alanine => UDP-N-acetylmuramoyl-L-alanyl-D-glutamate. ATP + UDP-N-acetylmuramoyl-L-alanine + D-Glutamate <=> ADP + Orthophosphate + UDP-N-acetylmuramoyl-L-alanyl-D-glutamate (R02783, EC 6.3.2.9). Catalysed by UDP-N-acetylmuramoylalanine--D-glutamate ligase: murD (CPEL_0278).
- UDP-N-acetylmuramoyl-L-alanyl-gamma-D-glutamyl-L-lysine + D-Alanyl-D-alanine => UDPMurNAc(oyl-L-Ala-D-gamma-Glu-L-Lys-D-Ala-D-Ala). ATP + UDP-N-acetylmuramoyl-L-alanyl-gamma-D-glutamyl-L-lysine + D-Alanyl-D-alanine <=> ADP + Orthophosphate + UDPMurNAc(oyl-L-Ala-D-gamma-Glu-L-Lys-D-Ala-D-Ala) (R04573, EC 6.3.2.10). Catalysed by UDP-N-acetylmuramoyl-tripeptide--D-alanyl-D-alanine ligase: murF (CPEL_0704).
- UDPMurNAc(oyl-L-Ala-D-gamma-Glu-L-Lys-D-Ala-D-Ala) + di-trans,poly-cis-Undecaprenyl phosphate => MurAc(oyl-L-Ala-D-gamma-Glu-L-Lys-D-Ala-D-Ala)-diphospho-undecaprenol. UDPMurNAc(oyl-L-Ala-D-gamma-Glu-L-Lys-D-Ala-D-Ala) + di-trans,poly-cis-Undecaprenyl phosphate <=> UMP + MurAc(oyl-L-Ala-D-gamma-Glu-L-Lys-D-Ala-D-Ala)-diphospho-undecaprenol (R05629, EC 2.7.8.13). Catalysed by phospho-N-acetylmuramoyl-pentapeptide-transferase: mraY (CPEL_0279).
- MurAc(oyl-L-Ala-D-gamma-Glu-L-Lys-D-Ala-D-Ala)-diphospho-undecaprenol => Undecaprenyl-diphospho-N-acetylmuramoyl-(N-acetylglucosamine)-L-alanyl-gamma-D-glutamyl-L-lysyl-D-alanyl-D-alanine. MurAc(oyl-L-Ala-D-gamma-Glu-L-Lys-D-Ala-D-Ala)-diphospho-undecaprenol + UDP-N-acetyl-alpha-D-glucosamine <=> Undecaprenyl-diphospho-N-acetylmuramoyl-(N-acetylglucosamine)-L-alanyl-gamma-D-glutamyl-L-lysyl-D-alanyl-D-alanine + UDP (R05662, EC 2.4.1.227). Catalysed by UDP-N-acetylglucosamine--N-acetylmuramyl-(pentapeptide) pyrophosphoryl-undecaprenol N-acetylglucosamine transferase: murG (CPEL_0820).
- UDP-N-acetylmuramoyl-L-alanyl-D-glutamate => UDP-N-acetylmuramoyl-L-alanyl-gamma-D-glutamyl-meso-2,6-diaminopimelate. ATP + UDP-N-acetylmuramoyl-L-alanyl-D-glutamate + meso-2,6-Diaminoheptanedioate <=> ADP + Orthophosphate + UDP-N-acetylmuramoyl-L-alanyl-gamma-D-glutamyl-meso-2,6-diaminopimelate (R02788, EC 6.3.2.13). Catalysed by UDP-N-acetylmuramoyl-L-alanyl-D-glutamate--2,6-diaminopimelate ligase: murE (CPEL_0113).
- UDP-N-acetylmuramoyl-L-alanyl-gamma-D-glutamyl-meso-2,6-diaminopimelate + D-Alanyl-D-alanine => UDP-N-acetylmuramoyl-L-alanyl-D-glutamyl-6-carboxy-L-lysyl-D-alanyl-D-alanine. ATP + UDP-N-acetylmuramoyl-L-alanyl-gamma-D-glutamyl-meso-2,6-diaminopimelate + D-Alanyl-D-alanine <=> ADP + Orthophosphate + UDP-N-acetylmuramoyl-L-alanyl-D-glutamyl-6-carboxy-L-lysyl-D-alanyl-D-alanine (R04617, EC 6.3.2.10). Catalysed by UDP-N-acetylmuramoyl-tripeptide--D-alanyl-D-alanine ligase: murF.
- UDP-N-acetylmuramoyl-L-alanyl-D-glutamyl-6-carboxy-L-lysyl-D-alanyl-D-alanine + di-trans,poly-cis-Undecaprenyl phosphate => Undecaprenyl-diphospho-N-acetylmuramoyl-L-alanyl-D-glutamyl-meso-2,6-diaminopimeloyl-D-alanyl-D-alanine. UDP-N-acetylmuramoyl-L-alanyl-D-glutamyl-6-carboxy-L-lysyl-D-alanyl-D-alanine + di-trans,poly-cis-Undecaprenyl phosphate <=> UMP + Undecaprenyl-diphospho-N-acetylmuramoyl-L-alanyl-D-glutamyl-meso-2,6-diaminopimeloyl-D-alanyl-D-alanine (R05630, EC 2.7.8.13). Catalysed by phospho-N-acetylmuramoyl-pentapeptide-transferase: mraY.
- Undecaprenyl-diphospho-N-acetylmuramoyl-L-alanyl-D-glutamyl-meso-2,6-diaminopimeloyl-D-alanyl-D-alanine => Undecaprenyl-diphospho-N-acetylmuramoyl-(N-acetylglucosamine)-L-alanyl-D-glutamyl-meso-2,6-diaminopimeloyl-D-alanyl-D-alanine. Undecaprenyl-diphospho-N-acetylmuramoyl-L-alanyl-D-glutamyl-meso-2,6-diaminopimeloyl-D-alanyl-D-alanine + UDP-N-acetyl-alpha-D-glucosamine <=> Undecaprenyl-diphospho-N-acetylmuramoyl-(N-acetylglucosamine)-L-alanyl-D-glutamyl-meso-2,6-diaminopimeloyl-D-alanyl-D-alanine + UDP (R05032, EC 2.4.1.227). Catalysed by UDP-N-acetylglucosamine--N-acetylmuramyl-(pentapeptide) pyrophosphoryl-undecaprenol N-acetylglucosamine transferase: murG.
- UDP-N-acetyl-3-(1-carboxyvinyl)-D-glucosamine => UDP-N-acetylmuramate. UDP-N-acetylmuramate + NADP+ <=> UDP-N-acetyl-3-(1-carboxyvinyl)-D-glucosamine + NADPH + H+ (R03192, EC 1.3.1.98). Catalysed by UDP-N-acetylmuramate dehydrogenase: murB.
- D-Alanine <=> D-Alanyl-D-alanine. ATP + 2 D-Alanine <=> ADP + Orthophosphate + D-Alanyl-D-alanine (R01150, EC 6.3.2.4). Catalysed by D-alanine-D-alanine ligase: ddlA (CPEL_0701).
- trans,trans-Farnesyl diphosphate => di-trans,poly-cis-Undecaprenyl diphosphate. trans,trans-Farnesyl diphosphate + 8 Isopentenyl diphosphate <=> di-trans,poly-cis-Undecaprenyl diphosphate + 8 Diphosphate (R06447, EC 2.5.1.31). Catalysed by undecaprenyl diphosphate synthase: uppS (CPEL_1078).
- di-trans,poly-cis-Undecaprenyl diphosphate => di-trans,poly-cis-Undecaprenyl phosphate. di-trans,poly-cis-Undecaprenyl diphosphate + H2O <=> di-trans,poly-cis-Undecaprenyl phosphate + Orthophosphate (R05627, EC 3.6.1.27). Catalysed by undecaprenyl-diphosphatase: uppP (CPEL_0026).

Other genes on the map
- pbpA (CPEL_1178): penicillin-binding protein 1A [K05366; EC 2.4.99.28, 3.4.16.4]
- ftsW (CPEL_0545): cell division protein, FtsW/RodA/SpoVE family [K03588; EC 2.4.99.28]
- rodA (CPEL_0675): rod shape-determining protein [K05837; EC 2.4.99.28]
- pbpC (CPEL_0728): penicillin-binding protein 2 [K05515; EC 3.4.16.4]
- ftsI (CPEL_1172): cell division protein FtsI/penicillin-binding protein [K03587; EC 3.4.16.4]

This pathway is Peptidoglycan biosynthesis - Campylobacter peloridis.
KEGG pathway cpel00550
Class: Metabolism > Glycan biosynthesis and metabolism
